A KEGG organism pathway
Organism: Leptogranulimonas caecicola (Prokaryotes > Bacteria > Actinomycetota > Leptogranulimonas)
Genes are placed on KEGG's reference pathway by orthology. The organism may not use every step.

[Reaction sequence 1 (genes listed for only part of it)]
1) D-Glyceraldehyde 3-phosphate + Pyruvate <=> 1-Deoxy-D-xylulose 5-phosphate. Pyruvate + D-Glyceraldehyde 3-phosphate <=> 1-Deoxy-D-xylulose 5-phosphate + CO2 (R05636, EC 2.2.1.7). Catalysed by 1-deoxy-D-xylulose-5-phosphate synthase: ATTO_09800.
2) 1-Deoxy-D-xylulose 5-phosphate => 2-C-Methyl-D-erythritol 4-phosphate. 2-C-Methyl-D-erythritol 4-phosphate + NADP+ <=> 1-Deoxy-D-xylulose 5-phosphate + NADPH + H+ (R05688, EC 1.1.1.267). Catalysed by 1-deoxy-D-xylulose-5-phosphate reductoisomerase: dxr (ATTO_09890).
3) 2-C-Methyl-D-erythritol 4-phosphate => 4-(Cytidine 5'-diphospho)-2-C-methyl-D-erythritol. Reaction R05633. No gene is listed for this step.
4) 4-(Cytidine 5'-diphospho)-2-C-methyl-D-erythritol => 2-Phospho-4-(cytidine 5'-diphospho)-2-C-methyl-D-erythritol. Reaction R05634. No gene is listed for this step.
5) 2-Phospho-4-(cytidine 5'-diphospho)-2-C-methyl-D-erythritol => 2-C-Methyl-D-erythritol 2,4-cyclodiphosphate. 2-Phospho-4-(cytidine 5'-diphospho)-2-C-methyl-D-erythritol <=> 2-C-Methyl-D-erythritol 2,4-cyclodiphosphate + CMP (R05637, EC 4.6.1.12). Catalysed by 2-C-methyl-D-erythritol 2,4-cyclodiphosphate synthase: ispF (ATTO_04560).
6) 2-C-Methyl-D-erythritol 2,4-cyclodiphosphate => 1-Hydroxy-2-methyl-2-butenyl 4-diphosphate. 2-C-Methyl-D-erythritol 2,4-cyclodiphosphate + 2 Reduced ferredoxin <=> 1-Hydroxy-2-methyl-2-butenyl 4-diphosphate + H2O + 2 Oxidized ferredoxin (R08689, EC 1.17.7.1). Catalysed by (E)-4-hydroxy-3-methylbut-2-enyl-diphosphate synthase: ispG (ATTO_09870). Alternatively: 1-Hydroxy-2-methyl-2-butenyl 4-diphosphate + H2O + Oxidized flavodoxin <=> 2-C-Methyl-D-erythritol 2,4-cyclodiphosphate + Reduced flavodoxin (R10859, EC 1.17.7.3). Catalysed by (E)-4-hydroxy-3-methylbut-2-enyl-diphosphate synthase: ispG.
7) 1-Hydroxy-2-methyl-2-butenyl 4-diphosphate => Isopentenyl diphosphate. 1-Hydroxy-2-methyl-2-butenyl 4-diphosphate + 2 Reduced ferredoxin + 2 H+ <=> Isopentenyl diphosphate + 2 Oxidized ferredoxin + H2O (R05884, EC 1.17.7.4). Catalysed by 4-hydroxy-3-methylbut-2-en-1-yl diphosphate reductase: ispH (ATTO_07040).
8) Isopentenyl diphosphate <=> Dimethylallyl diphosphate. Reaction R01123. No gene is listed for this step.

[Further reactions]
- 1-Hydroxy-2-methyl-2-butenyl 4-diphosphate => Dimethylallyl diphosphate. Dimethylallyl diphosphate + 2 Oxidized ferredoxin + H2O <=> 1-Hydroxy-2-methyl-2-butenyl 4-diphosphate + 2 Reduced ferredoxin + 2 H+ (R08210, EC 1.17.7.4). Catalysed by 4-hydroxy-3-methylbut-2-en-1-yl diphosphate reductase: ispH.
- trans,trans-Farnesyl diphosphate => di-trans,poly-cis-Undecaprenyl diphosphate. trans,trans-Farnesyl diphosphate + 8 Isopentenyl diphosphate <=> di-trans,poly-cis-Undecaprenyl diphosphate + 8 Diphosphate (R06447, EC 2.5.1.31). Catalysed by undecaprenyl diphosphate synthase: ATTO_09910.

The pathway described above: Terpenoid backbone biosynthesis - Leptogranulimonas caecicola
KEGG pathway lcal00900
Class: Metabolism > Metabolism of terpenoids and polyketides
